Coenzyme metabolism > chlorophyll metabolism > chlorophyll catabolism > PAO-phyllobilin pathway > pheophorbide a oxygenase (PAO)
Manihot esculenta, MapMan bin assignment (MapMan store resource 540)

Identifier: 7.13.2.5.3
Parent bin: Coenzyme metabolism > chlorophyll metabolism > chlorophyll catabolism > PAO-phyllobilin pathway

Genes assigned to this bin (1):
- LOC110613441 (pheophorbide a oxygenase, chloroplastic)
